Dimethylallyl diphosphate biosynthesis in Mycolicibacterium neworleansense

Class: Isoprenoid biosynthesis. Proteins placed by automatic annotation (unreviewed entries).

Sub-pathway: dimethylallyl diphosphate from (2E)-4-hydroxy-3-methylbutenyl diphosphate
Step 1 of 1: 4-hydroxy-3-methylbut-2-enyl diphosphate reductase (EC 1.17.7.4). Genes: ispH (BN2156_05195, A0A0H5SAD5)
  dimethylallyl diphosphate + 2 oxidized [2Fe-2S]-[ferredoxin] + H2O = (2E)-4-hydroxy-3-methylbut-2-enyl diphosphate + 2 reduced [2Fe-2S]-[ferredoxin] + 2 H(+) [RHEA:24825]
  isopentenyl diphosphate + 2 oxidized [2Fe-2S]-[ferredoxin] + H2O = (2E)-4-hydroxy-3-methylbut-2-enyl diphosphate + 2 reduced [2Fe-2S]-[ferredoxin] + 2 H(+) [RHEA:24488]
